CTP biosynthesis via salvage pathway in Vibrio palustris

Class: Pyrimidine metabolism. Proteins placed by automatic annotation (unreviewed entries).

Sub-pathway: CTP from cytidine
Step 1 of 3: uridine/cytidine kinase (EC 2.7.1.48). Genes: udk (VPAL9027_00710, A0A1R4B1H6)
  uridine + ATP = UMP + ADP + H(+) [RHEA:16825]
  cytidine + ATP = CMP + ADP + H(+) [RHEA:24674]
